Glycerophospholipid metabolism in Prevotella corporis DSM 18810 JCM 8529
Subsystem of EMBL GEMs Prevotella corporis DSM 18810 JCM 8529, a genome-scale metabolic model of Prevotella corporis DSM 18810 JCM 8529. It holds 101 reactions and 8 genes.
The model file names no subsystems; reactions are grouped by the subsystem or pathway that their identifiers have in BiGG, VMH, KEGG or MetaCyc, so a group may be only a fragment of its pathway.

- 1,2-Diacyl-sn-glycerol (dihexadec-9-enoyl, n-C16:1) + ATP => ADP + H+ + 1,2-dihexadec-9-enoyl-sn-glycerol 3-phosphate in the cytosol. Diacylglycerol kinase (n-C16:1), no gene assigned.
- CTP + H+ + 1,2-dihexadec-9-enoyl-sn-glycerol 3-phosphate => CDP-1,2-dihexadec-9-enoylglycerol + Diphosphate in the cytosol. CDP-diacylglycerol synthetase (n-C16:1) (EC 2.7.7.41), encoded by H515_RS0100740 or H515_RS0102400.
- CDP-1,2-dihexadec-9-enoylglycerol + Glycerol 3-phosphate => CMP + H+ + Phosphatidylglycerophosphate (dihexadec-9-enoyl, n-C16:1) in the cytosol. Phosphatidylglycerol synthase (n-C16:1) (EC 2.7.8.5), no gene assigned.
- CDP-1,2-dihexadec-9-enoylglycerol + L-Serine => CMP + H+ + Phosphatidylserine (dihexadec-9-enoyl, n-C16:1) in the cytosol. Phosphatidylserine syntase (n-C16:1) (EC 2.7.8.8), encoded by pssA.
- H+ + Phosphatidylserine (dihexadec-9-enoyl, n-C16:1) => CO2 + Phosphatidylethanolamine (dihexadec-9enoyl, n-C16:1) in the cytosol. Phosphatidylserine decarboxylase (n-C16:1) (EC 4.1.1.65), encoded by H515_RS0107760.
- 1,2-Diacyl-sn-glycerol (dioctadec-11-enoyl, n-C18:1) + ATP => ADP + H+ + 1,2-dioctadec-11-enoyl-sn-glycerol 3-phosphate in the cytosol. Diacylglycerol kinase (n-C18:1), no gene assigned.
- CTP + H+ + 1,2-dioctadec-11-enoyl-sn-glycerol 3-phosphate => CDP-1,2-dioctadec-11-enoylglycerol + Diphosphate in the cytosol. CDP-diacylglycerol synthetase (n-C18:1) (EC 2.7.7.41), encoded by H515_RS0100740 or H515_RS0102400.
- CDP-1,2-dioctadec-11-enoylglycerol + Glycerol 3-phosphate => CMP + H+ + Phosphatidylglycerophosphate (dioctadec-11-enoyl, n-C18:1) in the cytosol. Phosphatidylglycerol synthase (n-C18:1) (EC 2.7.8.5), no gene assigned.
- CDP-1,2-dioctadec-11-enoylglycerol + L-Serine => CMP + H+ + Phosphatidylserine (dioctadec-11-enoyl, n-C18:1) in the cytosol. Phosphatidylserine syntase (n-C18:1) (EC 2.7.8.8), encoded by pssA.
- H+ + Phosphatidylserine (dioctadec-11-enoyl, n-C18:1) => CO2 + Phosphatidylethanolamine (dioctadec-11-enoyl, n-C18:1) in the cytosol. Phosphatidylserine decarboxylase (n-C18:1) (EC 4.1.1.65), encoded by H515_RS0107760.
- 2-octadecanoyl-sn-glycerol 3-phosphate + H2O => Glycerol 3-phosphate + 2 H+ + Octadecanoate (n-C18:0) in the cytosol. Lysophospholipase L2 (2-acylglycerophosphotidate, n-C18:0) (EC 3.1.1.5), no gene assigned.
- Dodecanoyl-ACP (n-C12:0ACP) + Glycerol 3-phosphate => 1-dodecanoyl-sn-glycerol 3-phosphate + Acyl carrier protein in the cytosol. Glycerol-3-phosphate acyltransferase (C12:0) (EC 2.3.1.15), no gene assigned.
- 1-dodecanoyl-sn-glycerol 3-phosphate + Dodecanoyl-ACP (n-C12:0ACP) => Acyl carrier protein + 1,2-didodecanoyl-sn-glycerol 3-phosphate in the cytosol. 1-tetradecanoyl-sn-glycerol 3-phosphate O-acyltransferase (n-C12:0) (EC 2.3.1.51), encoded by H515_RS0108260.
- CTP + H+ + 1,2-didodecanoyl-sn-glycerol 3-phosphate => CDP-1,2-didodecanoylglycerol + Diphosphate in the cytosol. CDP-diacylglycerol synthetase (n-C12:0) (EC 2.7.7.41), encoded by H515_RS0100740 or H515_RS0102400.
- CDP-1,2-didodecanoylglycerol + Glycerol 3-phosphate => CMP + H+ + Phosphatidylglycerophosphate (didodecanoyl, n-C12:0) in the cytosol. Phosphatidylglycerol synthase (n-C12:0) (EC 2.7.8.5), no gene assigned.
- CDP-1,2-didodecanoylglycerol + L-Serine => CMP + H+ + Phosphatidylserine (didodecanoyl, n-C12:0) in the cytosol. Phosphatidylserine syntase (n-C12:0) (EC 2.7.8.8), encoded by pssA.
- H+ + Phosphatidylserine (didodecanoyl, n-C12:0) => CO2 + Phosphatidylethanolamine (didodecanoyl, n-C12:0) in the cytosol. Phosphatidylserine decarboxylase (n-C12:0) (EC 4.1.1.65), encoded by H515_RS0107760.
- Glycerol 3-phosphate + Myristoyl-ACP (n-C14:0ACP) => 1-tetradecanoyl-sn-glycerol 3-phosphate + Acyl carrier protein in the cytosol. Glycerol-3-phosphate acyltransferase (C14:0) (EC 2.3.1.15), no gene assigned.
- 1-tetradecanoyl-sn-glycerol 3-phosphate + Myristoyl-ACP (n-C14:0ACP) => Acyl carrier protein + 1,2-ditetradecanoyl-sn-glycerol 3-phosphate in the cytosol. 1-tetradecanoyl-sn-glycerol 3-phosphate O-acyltransferase (n-C14:0) (EC 2.3.1.51), encoded by H515_RS0108260.
- CTP + H+ + 1,2-ditetradecanoyl-sn-glycerol 3-phosphate => CDP-1,2-ditetradecanoylglycerol + Diphosphate in the cytosol. CDP-diacylglycerol synthetase (n-C14:0) (EC 2.7.7.41), encoded by H515_RS0100740 or H515_RS0102400.
- CDP-1,2-ditetradecanoylglycerol + Glycerol 3-phosphate => CMP + H+ + Phosphatidylglycerophosphate (ditetradecanoyl, n-C14:0) in the cytosol. Phosphatidylglycerol synthase (n-C14:0), no gene assigned.
- CDP-1,2-ditetradecanoylglycerol + L-Serine => CMP + H+ + Phosphatidylserine (ditetradecanoyl, n-C14:0) in the cytosol. Phosphatidylserine syntase (n-C14:0), encoded by pssA.
- H+ + Phosphatidylserine (ditetradecanoyl, n-C14:0) => CO2 + Phosphatidylethanolamine (ditetradecanoyl, n-C14:0) in the cytosol. Phosphatidylserine decarboxylase (n-C14:0), encoded by H515_RS0107760.
- Glycerol 3-phosphate + Cis-tetradec-7-enoyl-[acyl-carrier protein] (n-C14:1) => 1-tetradec-7-enoyl-sn-glycerol 3-phosphate + Acyl carrier protein in the cytosol. Glycerol-3-phosphate acyltransferase (C14:1) (EC 2.3.1.15), no gene assigned.
- 1-tetradec-7-enoyl-sn-glycerol 3-phosphate + Cis-tetradec-7-enoyl-[acyl-carrier protein] (n-C14:1) => Acyl carrier protein + 1,2-ditetradec-7-enoyl-sn-glycerol 3-phosphate in the cytosol. 1-tetradec-7-enoyl-sn-glycerol 3-phosphate O-acyltransferase (n-C14:1) (EC 2.3.1.51), encoded by H515_RS0108260.
- CTP + H+ + 1,2-ditetradec-7-enoyl-sn-glycerol 3-phosphate => CDP-1,2-ditetradec-7-enoylglycerol + Diphosphate in the cytosol. CDP-diacylglycerol synthetase (n-C14:1) (EC 2.7.7.41), encoded by H515_RS0100740.
- CDP-1,2-ditetradec-7-enoylglycerol + Glycerol 3-phosphate => CMP + H+ + Phosphatidylglycerophosphate (ditetradec-7-enoyl, n-C14:1) in the cytosol. Phosphatidylglycerol synthase (n-C14:1), no gene assigned.
- CDP-1,2-ditetradec-7-enoylglycerol + L-Serine => CMP + H+ + Phosphatidylserine (ditetradec-7-enoyl, n-C14:1) in the cytosol. Phosphatidylserine syntase (n-C14:1), encoded by pssA.
- H+ + Phosphatidylserine (ditetradec-7-enoyl, n-C14:1) => CO2 + Phosphatidylethanolamine (ditetradec-7-enoyl, n-C14:1) in the cytosol. Phosphatidylserine decarboxylase (n-C14:1), encoded by H515_RS0107760.
- Glycerol 3-phosphate + Palmitoyl-ACP (n-C16:0ACP) => 1-hexadecanoyl-sn-glycerol 3-phosphate + Acyl carrier protein in the cytosol. Glycerol-3-phosphate acyltransferase (C16:0) (EC 2.3.1.15), no gene assigned.
- 1-hexadecanoyl-sn-glycerol 3-phosphate + Palmitoyl-ACP (n-C16:0ACP) => Acyl carrier protein + 1,2-dihexadecanoyl-sn-glycerol 3-phosphate in the cytosol. 1-hexadecanoyl-sn-glycerol 3-phosphate O-acyltransferase (n-C16:0) (EC 2.3.1.51), encoded by H515_RS0108260.
- CTP + H+ + 1,2-dihexadecanoyl-sn-glycerol 3-phosphate => CDP-1,2-dihexadecanoylglycerol + Diphosphate in the cytosol. CDP-diacylglycerol synthetase (n-C16:0) (EC 2.7.7.41), encoded by H515_RS0100740 or H515_RS0102400.
- CDP-1,2-dihexadecanoylglycerol + Glycerol 3-phosphate => CMP + H+ + Phosphatidylglycerophosphate (dihexadecanoyl, n-C16:0) in the cytosol. Phosphatidylglycerol synthase (n-C16:0) (EC 2.7.8.5), no gene assigned.
- CDP-1,2-dihexadecanoylglycerol + L-Serine => CMP + H+ + Phosphatidylserine (dihexadecanoyl, n-C16:0) in the cytosol. Phosphatidylserine syntase (n-C16:0) (EC 2.7.8.8), encoded by pssA.
- H+ + Phosphatidylserine (dihexadecanoyl, n-C16:0) => CO2 + Phosphatidylethanolamine (dihexadecanoyl, n-C16:0) in the cytosol. Phosphatidylserine decarboxylase (n-C16:0) (EC 4.1.1.65), encoded by H515_RS0107760.
- Glycerol 3-phosphate + Cis-hexadec-9-enoyl-[acyl-carrier protein] (n-C16:1) => 1-hexadec-9-enoyl-sn-glycerol 3-phosphate + Acyl carrier protein in the cytosol. Glycerol-3-phosphate acyltransferase (C16:1) (EC 2.3.1.15), no gene assigned.
- 1-hexadec-9-enoyl-sn-glycerol 3-phosphate + Cis-hexadec-9-enoyl-[acyl-carrier protein] (n-C16:1) => Acyl carrier protein + 1,2-dihexadec-9-enoyl-sn-glycerol 3-phosphate in the cytosol. 1-hexadec-7-enoyl-sn-glycerol 3-phosphate O-acyltransferase (n-C16:1) (EC 2.3.1.51), encoded by H515_RS0108260.
- Glycerol 3-phosphate + Octadecanoyl-ACP (n-C18:0ACP) => 1-octadecanoyl-sn-glycerol 3-phosphate + Acyl carrier protein in the cytosol. Glycerol-3-phosphate acyltransferase (C18:0) (EC 2.3.1.15), no gene assigned.
- 1-octadecanoyl-sn-glycerol 3-phosphate + Octadecanoyl-ACP (n-C18:0ACP) => Acyl carrier protein + 1,2-dioctadecanoyl-sn-glycerol 3-phosphate in the cytosol. 1-octadecanoyl-sn-glycerol 3-phosphate O-acyltransferase (n-C18:0) (EC 2.3.1.51), encoded by H515_RS0108260.
- CTP + H+ + 1,2-dioctadecanoyl-sn-glycerol 3-phosphate => CDP-1,2-dioctadecanoylglycerol + Diphosphate in the cytosol. CDP-diacylglycerol synthetase (n-C18:0) (EC 2.7.7.41), encoded by H515_RS0100740 or H515_RS0102400.
- CDP-1,2-dioctadecanoylglycerol + Glycerol 3-phosphate => CMP + H+ + Phosphatidylglycerophosphate (dioctadecanoyl, n-C18:0) in the cytosol. Phosphatidylglycerol synthase (n-C18:0) (EC 2.7.8.5), no gene assigned.
- CDP-1,2-dioctadecanoylglycerol + L-Serine => CMP + H+ + Phosphatidylserine (dioctadecanoyl, n-C18:0) in the cytosol. Phosphatidylserine syntase (n-C18:0) (EC 2.7.8.8), encoded by pssA.
- H+ + Phosphatidylserine (dioctadecanoyl, n-C18:0) => CO2 + Phosphatidylethanolamine (dioctadecanoyl, n-C18:0) in the cytosol. Phosphatidylserine decarboxylase (n-C18:0) (EC 4.1.1.65), encoded by H515_RS0107760.
- Glycerol 3-phosphate + Cis-octadec-11-enoyl-[acyl-carrier protein] (n-C18:1) => 1-octadec-11-enoyl-sn-glycerol 3-phosphate + Acyl carrier protein in the cytosol. Glycerol-3-phosphate acyltransferase (C18:1) (EC 2.3.1.15), no gene assigned.
- 1-octadec-11-enoyl-sn-glycerol 3-phosphate + Cis-octadec-11-enoyl-[acyl-carrier protein] (n-C18:1) => Acyl carrier protein + 1,2-dioctadec-11-enoyl-sn-glycerol 3-phosphate in the cytosol. 1-octadec-7-enoyl-sn-glycerol 3-phosphate O-acyltransferase (n-C18:1) (EC 2.3.1.51), encoded by H515_RS0108260.
- Glycerol 3-phosphate + NAD+ <=> Dihydroxyacetone phosphate + H+ + NADH in the cytosol. Glycerol-3-phosphate dehydrogenase (NAD) (EC 1.1.1.94), encoded by H515_RS0100860.
- 2-Acyl-sn-glycero-3-phosphoethanolamine (n-C18:0) + ATP + Octadecanoate (n-C18:0) => AMP + Phosphatidylethanolamine (dioctadecanoyl, n-C18:0) + Diphosphate in the cytosol. 2-acyl-glycerophospho-ethanolamine acyltransferase (n-C18:0) (EC 2.3.1.40), encoded by H515_RS0106255.
- 2-Acyl-sn-glycero-3-phosphoglycerol (n-C18:0) + ATP + Octadecanoate (n-C18:0) => AMP + Phosphatidylglycerol (dioctadecanoyl, n-C18:0) + Diphosphate in the cytosol. 2-acyl-glycerophospho-glycerol acyltransferase (n-C18:0), encoded by H515_RS0106255.
- 2-Acyl-sn-glycero-3-phosphoethanolamine (n-C12:0) + H2O => Dodecanoate (n-C12:0) + Sn-Glycero-3-phosphoethanolamine + H+ in the cytosol. Lysophospholipase L2 (2-acylglycerophosphoethanolamine, n-C12:0), no gene assigned.
- 2-Acyl-sn-glycero-3-phosphoethanolamine (n-C12:0) + ATP + Dodecanoate (n-C12:0) => AMP + Phosphatidylethanolamine (didodecanoyl, n-C12:0) + Diphosphate in the cytosol. 2-acyl-glycerophospho-ethanolamine acyltransferase (n-C12:0), encoded by H515_RS0106255.
- 2-Acyl-sn-glycero-3-phosphoglycerol (n-C12:0) + ATP + Dodecanoate (n-C12:0) => AMP + Phosphatidylglycerol (didodecanoyl, n-C12:0) + Diphosphate in the cytosol. 2-acyl-glycerophospho-glycerol acyltransferase (n-C12:0), encoded by H515_RS0106255.
- Sn-Glycero-3-phosphoethanolamine + H2O => Ethanolamine + Glycerol 3-phosphate + H+ in the cytosol. Glycerophosphodiester phosphodiesterase (Glycerophosphoethanolamine) (EC 3.1.4.46), encoded by H515_RS13470.
- 2-Acyl-sn-glycero-3-phosphoethanolamine (n-C14:1) + H2O => Sn-Glycero-3-phosphoethanolamine + H+ + Tetradecenoate (n-C14:1) in the cytosol. Lysophospholipase L2 (2-acylglycerophosphoethanolamine, n-C14:1), no gene assigned.
- 2-Acyl-sn-glycero-3-phosphoethanolamine (n-C14:1) + ATP + Tetradecenoate (n-C14:1) => AMP + Phosphatidylethanolamine (ditetradec-7-enoyl, n-C14:1) + Diphosphate in the cytosol. 2-acyl-glycerophospho-ethanolamine acyltransferase (n-C14:1), encoded by H515_RS0106255.
- 2-Acyl-sn-glycero-3-phosphoglycerol (n-C14:1) + ATP + Tetradecenoate (n-C14:1) => AMP + Phosphatidylglycerol (ditetradec-7-enoyl, n-C14:1) + Diphosphate in the cytosol. 2-acyl-glycerophospho-glycerol acyltransferase (n-C14:1), encoded by H515_RS0106255.
- 2-Acyl-sn-glycero-3-phosphoethanolamine (n-C18:0) + H2O => Sn-Glycero-3-phosphoethanolamine + H+ + Octadecanoate (n-C18:0) in the cytosol. Lysophospholipase L2 (2-acylglycerophosphoethanolamine, n-C18:0) (EC 3.1.1.5), no gene assigned.
- 2-Acyl-sn-glycero-3-phosphoglycerol (n-C12:0) + H2O => Dodecanoate (n-C12:0) + Glycerophosphoglycerol + H+ in the cytosol. Lysophospholipase L2 (2-acylglycerophosphoglycerol, n-C12:0), no gene assigned.
- Glycerophosphoglycerol + H2O => Glycerol + Glycerol 3-phosphate + H+ in the cytosol. Glycerophosphodiester phosphodiesterase (Glycerophosphoglycerol) (EC 3.1.4.46), encoded by H515_RS13470.
- 2-Acyl-sn-glycero-3-phosphoglycerol (n-C14:0) + H2O => Glycerophosphoglycerol + H+ + Tetradecanoate (n-C14:0) in the cytosol. Lysophospholipase L2 (2-acylglycerophosphoglycerol, n-C14:0), no gene assigned.
- 2-Acyl-sn-glycero-3-phosphoethanolamine (n-C14:0) + ATP + Tetradecanoate (n-C14:0) => AMP + Phosphatidylethanolamine (ditetradecanoyl, n-C14:0) + Diphosphate in the cytosol. 2-acyl-glycerophospho-ethanolamine acyltransferase (n-C14:0), encoded by H515_RS0106255.
- 2-Acyl-sn-glycero-3-phosphoglycerol (n-C14:0) + ATP + Tetradecanoate (n-C14:0) => AMP + Phosphatidylglycerol (ditetradecanoyl, n-C14:0) + Diphosphate in the cytosol. 2-acyl-glycerophospho-glycerol acyltransferase (n-C14:0), encoded by H515_RS0106255.
- 2-Acyl-sn-glycero-3-phosphoglycerol (n-C14:1) + H2O => Glycerophosphoglycerol + H+ + Tetradecenoate (n-C14:1) in the cytosol. Lysophospholipase L2 (2-acylglycerophosphoglycerol, n-C14:1), no gene assigned.
- 2-Acyl-sn-glycero-3-phosphoglycerol (n-C16:0) + H2O => Glycerophosphoglycerol + H+ + Hexadecanoate (n-C16:0) in the cytosol. Lysophospholipase L2 (2-acylglycerophosphoglycerol, n-C16:0), no gene assigned.
- 2-Acyl-sn-glycero-3-phosphoethanolamine (n-C16:0) + ATP + Hexadecanoate (n-C16:0) => AMP + Phosphatidylethanolamine (dihexadecanoyl, n-C16:0) + Diphosphate in the cytosol. 2-acyl-glycerophospho-ethanolamine acyltransferase (n-C16:0) (EC 2.3.1.40), encoded by H515_RS0106255.
- 2-Acyl-sn-glycero-3-phosphoglycerol (n-C16:0) + ATP + Hexadecanoate (n-C16:0) => AMP + Phosphatidylglycerol (dihexadecanoyl, n-C16:0) + Diphosphate in the cytosol. 2-acyl-glycerophospho-glycerol acyltransferase (n-C16:0), encoded by H515_RS0106255.
- 2-Acyl-sn-glycero-3-phosphoglycerol (n-C16:1) + H2O => Glycerophosphoglycerol + H+ + Hexadecenoate (n-C16:1) in the cytosol. Lysophospholipase L2 (2-acylglycerophosphoglycerol, n-C16:1), no gene assigned.
- 2-Acyl-sn-glycero-3-phosphoglycerol (n-C16:1) + ATP + Hexadecenoate (n-C16:1) => AMP + Phosphatidylglycerol (dihexadec-9-enoyl, n-C16:1) + Diphosphate in the cytosol. 2-acyl-glycerophospho-glycerol acyltransferase (n-C16:1), encoded by H515_RS0106255.
- 2-Acyl-sn-glycero-3-phosphoglycerol (n-C18:0) + H2O => Glycerophosphoglycerol + H+ + Octadecanoate (n-C18:0) in the cytosol. Lysophospholipase L2 (2-acylglycerophosphoglycerol, n-C18:0), no gene assigned.
- 2-Acyl-sn-glycero-3-phosphoglycerol (n-C18:1) + H2O => Glycerophosphoglycerol + H+ + Octadecenoate (n-C18:1) in the cytosol. Lysophospholipase L2 (2-acylglycerophosphoglycerol, n-C18:1), no gene assigned.
- 2-Acyl-sn-glycero-3-phosphoglycerol (n-C18:1) + ATP + Octadecenoate (n-C18:1) => AMP + Phosphatidylglycerol (dioctadec-11-enoyl, n-C18:1) + Diphosphate in the cytosol. 2-acyl-glycerophospho-glycerol acyltransferase (n-C18:1), encoded by H515_RS0106255.
- H2O + 1,2-dihexadec-9-enoyl-sn-glycerol 3-phosphate => 1,2-Diacyl-sn-glycerol (dihexadec-9-enoyl, n-C16:1) + Phosphate in the periplasm. Phosphatidate phosphatase (periplasmic, n-C16:1), no gene assigned.
- H2O + 1,2-dioctadec-11-enoyl-sn-glycerol 3-phosphate => 1,2-Diacyl-sn-glycerol (dioctadec-11-enoyl, n-C18:1) + Phosphate in the periplasm. Phosphatidate phosphatase (periplasmic, n-C18:1), no gene assigned.
- H2O + Phosphatidylglycerophosphate (didodecanoyl, n-C12:0) => Phosphatidylglycerol (didodecanoyl, n-C12:0) + Phosphate in the periplasm. Phosphatidylglycerol phosphate phosphatase (periplasm, n-C14:0) (EC 3.1.3.27), no gene assigned.
- H2O + Phosphatidylglycerol (didodecanoyl, n-C12:0) => 2-Acyl-sn-glycero-3-phosphoglycerol (n-C12:0) + Dodecanoate (n-C12:0) + H+ in the periplasm. Phospholipase A1 (phosphatidylglycerol, n-C12:0) (periplasm), no gene assigned.
- H2O + Phosphatidylglycerophosphate (ditetradecanoyl, n-C14:0) => Phosphatidylglycerol (ditetradecanoyl, n-C14:0) + Phosphate in the periplasm. Phosphatidylglycerol phosphate phosphatase (periplasm, n-C14:0), no gene assigned.
- H2O + Phosphatidylglycerol (ditetradecanoyl, n-C14:0) => 2-Acyl-sn-glycero-3-phosphoglycerol (n-C14:0) + H+ + Tetradecanoate (n-C14:0) in the periplasm. Phospholipase A1 (phosphatidylglycerol, n-C14:0) (periplasm), no gene assigned.
- H2O + Phosphatidylglycerophosphate (ditetradec-7-enoyl, n-C14:1) => Phosphatidylglycerol (ditetradec-7-enoyl, n-C14:1) + Phosphate in the periplasm. Phosphatidylglycerol phosphate phosphatase (periplasm, n-C14:1), no gene assigned.
- H2O + Phosphatidylglycerol (ditetradec-7-enoyl, n-C14:1) => 2-Acyl-sn-glycero-3-phosphoglycerol (n-C14:1) + H+ + Tetradecenoate (n-C14:1) in the periplasm. Phospholipase A1 (phosphatidylglycerol, n-C14:1) (periplasm), no gene assigned.
- H2O + Phosphatidylglycerophosphate (dihexadecanoyl, n-C16:0) => Phosphatidylglycerol (dihexadecanoyl, n-C16:0) + Phosphate in the periplasm. Phosphatidylglycerol phosphate phosphatase (periplasm, n-C16:0) (EC 3.1.3.27), no gene assigned.
- H2O + Phosphatidylglycerol (dihexadecanoyl, n-C16:0) => 2-Acyl-sn-glycero-3-phosphoglycerol (n-C16:0) + H+ + Hexadecanoate (n-C16:0) in the periplasm. Phospholipase A1 (phosphatidylglycerol, n-C16:0) (periplasm), no gene assigned.
- H2O + Phosphatidylglycerophosphate (dihexadec-9-enoyl, n-C16:1) => Phosphatidylglycerol (dihexadec-9-enoyl, n-C16:1) + Phosphate in the periplasm. Phosphatidylglycerol phosphate phosphatase (periplasm, n-C16:1) (EC 3.1.3.27), no gene assigned.
- H2O + Phosphatidylglycerol (dihexadec-9-enoyl, n-C16:1) => 2-Acyl-sn-glycero-3-phosphoglycerol (n-C16:1) + H+ + Hexadecenoate (n-C16:1) in the periplasm. Phospholipase A1 (phosphatidylglycerol, n-C16:1) (periplasm), no gene assigned.
- H2O + Phosphatidylglycerophosphate (dioctadecanoyl, n-C18:0) => Phosphatidylglycerol (dioctadecanoyl, n-C18:0) + Phosphate in the periplasm. Phosphatidylglycerol phosphate phosphatase (periplasm, n-C18:0) (EC 3.1.3.27), no gene assigned.
- H2O + Phosphatidylglycerol (dioctadecanoyl, n-C18:0) => 2-Acyl-sn-glycero-3-phosphoglycerol (n-C18:0) + H+ + Octadecanoate (n-C18:0) in the periplasm. Phospholipase A1 (phosphatidylglycerol, n-C18:0) (periplasm), no gene assigned.
- H2O + Phosphatidylglycerophosphate (dioctadec-11-enoyl, n-C18:1) => Phosphatidylglycerol (dioctadec-11-enoyl, n-C18:1) + Phosphate in the periplasm. Phosphatidylglycerol phosphate phosphatase (periplasm, n-C18:1) (EC 3.1.3.27), no gene assigned.
- H2O + Phosphatidylglycerol (dioctadec-11-enoyl, n-C18:1) => 2-Acyl-sn-glycero-3-phosphoglycerol (n-C18:1) + H+ + Octadecenoate (n-C18:1) in the periplasm. Phospholipase A1 (phosphatidylglycerol, n-C18:1) (periplasm), no gene assigned.
- H2O + 1,2-dioctadecanoyl-sn-glycerol 3-phosphate => 2-octadecanoyl-sn-glycerol 3-phosphate + Octadecanoate (n-C18:0) in the periplasm. Phospholipase A1 (phosphatidate, n-C18:0) (periplasm) (EC 3.1.1.32), no gene assigned.
- H2O + Phosphatidylethanolamine (didodecanoyl, n-C12:0) => 2-Acyl-sn-glycero-3-phosphoethanolamine (n-C12:0) + Dodecanoate (n-C12:0) + H+ in the periplasm. Phospholipase A1 (phosphatidylethanolamine, n-C12:0) (periplasm), no gene assigned.
- H2O + Phosphatidylethanolamine (ditetradecanoyl, n-C14:0) => 2-Acyl-sn-glycero-3-phosphoethanolamine (n-C14:0) + H+ + Tetradecanoate (n-C14:0) in the periplasm. Phospholipase A1 (phosphatidylethanolamine, n-C14:0) (periplasm), no gene assigned.
- H2O + Phosphatidylethanolamine (ditetradec-7-enoyl, n-C14:1) => 2-Acyl-sn-glycero-3-phosphoethanolamine (n-C14:1) + H+ + Tetradecenoate (n-C14:1) in the periplasm. Phospholipase A1 (phosphatidylethanolamine, n-C14:1) (periplasm), no gene assigned.
- H2O + Phosphatidylethanolamine (dioctadecanoyl, n-C18:0) => 2-Acyl-sn-glycero-3-phosphoethanolamine (n-C18:0) + H+ + Octadecanoate (n-C18:0) in the periplasm. Phospholipase A1 (phosphatidylethanolamine, n-C18:0) (periplasm) (EC 3.1.1.32), no gene assigned.
- H2O + 1,2-didodecanoyl-sn-glycerol 3-phosphate => 1-dodecanoyl-sn-glycerol 3-phosphate + Dodecanoate (n-C12:0) + H+ in the periplasm. Phospholipase A2 (phosphatidate, n-C12:0) (periplasm) (EC 3.1.1.4), no gene assigned.
- 1-dodecanoyl-sn-glycerol 3-phosphate + H2O => Dodecanoate (n-C12:0) + Glycerol 3-phosphate + H+ in the periplasm. Lysophospholipase L1 (2-acylglycerophosphotidate, n-C12:0) (periplasm) (EC 3.1.1.5), no gene assigned.
- H2O + 1,2-ditetradecanoyl-sn-glycerol 3-phosphate => 1-tetradecanoyl-sn-glycerol 3-phosphate + H+ + Tetradecanoate (n-C14:0) in the periplasm. Phospholipase A2 (phosphatidate, n-C14:0) (periplasm) (EC 3.1.1.4), no gene assigned.
- 1-tetradecanoyl-sn-glycerol 3-phosphate + H2O => Glycerol 3-phosphate + H+ + Tetradecanoate (n-C14:0) in the periplasm. Lysophospholipase L1 (2-acylglycerophosphotidate, n-C14:0) (periplasm) (EC 3.1.1.5), no gene assigned.
- H2O + 1,2-ditetradec-7-enoyl-sn-glycerol 3-phosphate => 1-tetradec-7-enoyl-sn-glycerol 3-phosphate + H+ + Tetradecenoate (n-C14:1) in the periplasm. Phospholipase A2 (phosphatidate, n-C14:1) (periplasm) (EC 3.1.1.4), no gene assigned.
- 1-tetradec-7-enoyl-sn-glycerol 3-phosphate + H2O => Glycerol 3-phosphate + H+ + Tetradecenoate (n-C14:1) in the periplasm. Lysophospholipase L1 (2-acylglycerophosphotidate, n-C14:1) (periplasm) (EC 3.1.1.5), no gene assigned.
- H2O + Phosphatidylethanolamine (ditetradecanoyl, n-C14:0) => 1-Acyl-sn-glycero-3-phosphoethanolamine (n-C14:0) + H+ + Tetradecanoate (n-C14:0) in the periplasm. Phospholipase A2 (phosphatidylethanolamine, n-C14:0) (periplasm), no gene assigned.
- 1-Acyl-sn-glycero-3-phosphoethanolamine (n-C14:0) + H2O => Sn-Glycero-3-phosphoethanolamine + H+ + Tetradecanoate (n-C14:0) in the periplasm. Lysophospholipase L1 (2-acylglycerophosphoethanolamine, n-C14:0) (periplasm), no gene assigned.
- H2O + Phosphatidylethanolamine (dihexadecanoyl, n-C16:0) => 1-Acyl-sn-glycero-3-phosphoethanolamine (n-C16:0) + H+ + Hexadecanoate (n-C16:0) in the periplasm. Phospholipase A2 (phosphatidylethanolamine, n-C16:0) (periplasm), no gene assigned.
- 1-Acyl-sn-glycero-3-phosphoethanolamine (n-C16:0) + H2O => Sn-Glycero-3-phosphoethanolamine + H+ + Hexadecanoate (n-C16:0) in the periplasm. Lysophospholipase L1 (2-acylglycerophosphoethanolamine, n-C16:0) (periplasm), no gene assigned.